L-threonine biosynthesis in Adhaeribacter soli

Class: Amino-acid biosynthesis. Proteins placed by automatic annotation (unreviewed entries).

Sub-pathway: L-threonine from L-aspartate
Step 1 of 5: aspartate kinase (EC 2.7.2.4). Genes: F0P94_12145 (A0A5N1IRW4), F0P94_04215 (A0A5N1J756)
  L-aspartate + ATP = 4-phospho-L-aspartate + ADP [RHEA:23776]
Step 2 of 5: aspartate-semialdehyde dehydrogenase (EC 1.2.1.11). Genes: asd (F0P94_10335, A0A5N1IYR6)
  L-aspartate 4-semialdehyde + phosphate + NADP(+) = 4-phospho-L-aspartate + NADPH + H(+) [RHEA:24284]
